# Dhx58
Organism: Rattus norvegicus (translated from human by orthology)
Evidence: text mining, prediction, high-throughput screens or automatic expansion of pathway diagrams; not curated as such by hand
Identifier: D3ZD46

Text-mined or predicted regulation:
Transcription factors without a cited paper, each regulates transcription of Dhx58: A0A8I5ZMQ8, Egr1, Ets1, Hnf4a, Mitf [PAZAR, DoRothEA confidence D]; F7EYG9 [ARACNe-GTEx, ENCODE-proximal, HOCOMOCO, ReMap, DoRothEA confidence B]